Vesicle trafficking > post-Golgi trafficking > coat protein recruiting > ARF-GTPase guanyl-nucleotide exchange > ARF-GEF factor (BIG)
Carica papaya, MapMan bin assignment (PLAZA 5.0)

Identifier: 22.3.2.2.2
Parent bin: Vesicle trafficking > post-Golgi trafficking > coat protein recruiting > ARF-GTPase guanyl-nucleotide exchange

Genes assigned to this bin (3):
- Cpa.g.sc18.121
- Cpa.g.sc82.34
- Cpa.g.c40566
